MapMan bin: Cell cycle organisation > mitosis and meiosis > sister chromatid separation > cohesin establishment > cohesin cofactor (WAPL)
Species: Elaeis guineensis
Database: MapMan bin assignment (PLAZA 5.0)
Identifier: 13.3.4.3.1
Parent bin: Cell cycle organisation > mitosis and meiosis > sister chromatid separation > cohesin establishment

Genes assigned to this bin (1):
- p5.00_sc00153_p0013
